Pathway: Fatty acid biosynthesis - Xenorhabdus griffiniae
KEGG pathway xgr00061
Organism: Xenorhabdus griffiniae (Prokaryotes > Bacteria > Enterobacteria > Xenorhabdus)
Derived from the reference map by orthology, which does not show that the pathway is active here.
Only part of this genome's gene assignments is listed here.
Class: Metabolism > Lipid metabolism

Fatty acid biosynthesis, elongation (module M00083, complete in this genome):
(1) Acetyl-[acyl-carrier protein] + Malonyl-[acyl-carrier protein] => Acetoacetyl-[acp]. Acetyl-[acyl-carrier protein] + Malonyl-[acyl-carrier protein] <=> Acetoacetyl-[acp] + CO2 + Acyl-carrier protein (R04355, EC 2.3.1.179, 2.3.1.41). Catalysed by 3-oxoacyl-[acyl-carrier-protein] synthase I: QL128_02650, fabB (QL128_06885); 3-oxoacyl-[acyl-carrier-protein] synthase II: QL128_02635, QL128_02765, fabF (QL128_07650).
(2) Acetoacetyl-[acp] <=> (3R)-3-Hydroxybutanoyl-[acyl-carrier protein]. (3R)-3-Hydroxybutanoyl-[acyl-carrier protein] + NADP+ <=> Acetoacetyl-[acp] + NADPH + H+ (R04533, EC 1.1.1.100). Catalysed by 3-oxoacyl-[acyl-carrier protein] reductase: QL128_02640, QL128_02745, QL128_04960, QL128_05270, fabG (QL128_07640).
(3) (3R)-3-Hydroxybutanoyl-[acyl-carrier protein] <=> But-2-enoyl-[acyl-carrier protein]. (3R)-3-Hydroxybutanoyl-[acyl-carrier protein] <=> But-2-enoyl-[acyl-carrier protein] + H2O (R04428, EC 4.2.1.59). Catalysed by 3-hydroxyacyl-[acyl-carrier protein] dehydratase / trans-2-decenoyl-[acyl-carrier protein] isomerase: fabA (QL128_12485); 3-hydroxyacyl-[acyl-carrier-protein] dehydratase: fabZ (QL128_03235).
(4) But-2-enoyl-[acyl-carrier protein] <=> Butyryl-[acp]. Butyryl-[acp] + NAD+ <=> But-2-enoyl-[acyl-carrier protein] + NADH + H+ (R04429, EC 1.3.1.9). Catalysed by enoyl-[acyl-carrier protein] reductase I: fabI (QL128_09475). Alternatively: Butyryl-[acp] + NADP+ <=> But-2-enoyl-[acyl-carrier protein] + NADPH + H+ (R04430, EC 1.3.1.10). Catalysed by enoyl-[acyl-carrier protein] reductase I: fabI.
(5) Butyryl-[acp] + Malonyl-[acyl-carrier protein] => 3-Oxohexanoyl-[acp]. Butyryl-[acp] + Malonyl-[acyl-carrier protein] <=> 3-Oxohexanoyl-[acp] + CO2 + Acyl-carrier protein (R04952, EC 2.3.1.179, 2.3.1.41). Catalysed by 3-oxoacyl-[acyl-carrier-protein] synthase I: QL128_02650, fabB; 3-oxoacyl-[acyl-carrier-protein] synthase II: QL128_02635, QL128_02765, fabF.
(6) 3-Oxohexanoyl-[acp] <=> (3R)-3-Hydroxyhexanoyl-[acyl-carrier protein]. (3R)-3-Hydroxyhexanoyl-[acyl-carrier protein] + NADP+ <=> 3-Oxohexanoyl-[acp] + NADPH + H+ (R04953, EC 1.1.1.100). Catalysed by 3-oxoacyl-[acyl-carrier protein] reductase: QL128_02640, QL128_02745, QL128_04960, QL128_05270, fabG.
(7) (3R)-3-Hydroxyhexanoyl-[acyl-carrier protein] <=> trans-Hex-2-enoyl-[acp]. (3R)-3-Hydroxyhexanoyl-[acyl-carrier protein] <=> trans-Hex-2-enoyl-[acp] + H2O (R04954, EC 4.2.1.59). Catalysed by 3-hydroxyacyl-[acyl-carrier protein] dehydratase / trans-2-decenoyl-[acyl-carrier protein] isomerase: fabA; 3-hydroxyacyl-[acyl-carrier-protein] dehydratase: fabZ.
(8) trans-Hex-2-enoyl-[acp] <=> Hexanoyl-[acp]. Hexanoyl-[acp] + NAD+ <=> trans-Hex-2-enoyl-[acp] + NADH + H+ (R04955, EC 1.3.1.9). Catalysed by enoyl-[acyl-carrier protein] reductase I: fabI. Alternatively: Hexanoyl-[acp] + NADP+ <=> trans-Hex-2-enoyl-[acp] + NADPH + H+ (R04956, EC 1.3.1.10). Catalysed by enoyl-[acyl-carrier protein] reductase I: fabI.
(9) Hexanoyl-[acp] + Malonyl-[acyl-carrier protein] => 3-Oxooctanoyl-[acp]. Hexanoyl-[acp] + Malonyl-[acyl-carrier protein] <=> 3-Oxooctanoyl-[acp] + CO2 + Acyl-carrier protein (R04957, EC 2.3.1.179, 2.3.1.41). Catalysed by 3-oxoacyl-[acyl-carrier-protein] synthase I: QL128_02650, fabB; 3-oxoacyl-[acyl-carrier-protein] synthase II: QL128_02635, QL128_02765, fabF.
(10) 3-Oxooctanoyl-[acp] <=> (3R)-3-Hydroxyoctanoyl-[acyl-carrier protein]. (3R)-3-Hydroxyoctanoyl-[acyl-carrier protein] + NADP+ <=> 3-Oxooctanoyl-[acp] + NADPH + H+ (R04536, EC 1.1.1.100). Catalysed by 3-oxoacyl-[acyl-carrier protein] reductase: QL128_02640, QL128_02745, QL128_04960, QL128_05270, fabG.
(11) (3R)-3-Hydroxyoctanoyl-[acyl-carrier protein] <=> trans-Oct-2-enoyl-[acp]. (3R)-3-Hydroxyoctanoyl-[acyl-carrier protein] <=> trans-Oct-2-enoyl-[acp] + H2O (R04537, EC 4.2.1.59). Catalysed by 3-hydroxyacyl-[acyl-carrier protein] dehydratase / trans-2-decenoyl-[acyl-carrier protein] isomerase: fabA; 3-hydroxyacyl-[acyl-carrier-protein] dehydratase: fabZ.
(12) trans-Oct-2-enoyl-[acp] <=> Octanoyl-[acp]. Octanoyl-[acp] + NAD+ <=> trans-Oct-2-enoyl-[acp] + NADH + H+ (R04958, EC 1.3.1.9). Catalysed by enoyl-[acyl-carrier protein] reductase I: fabI. Alternatively: Octanoyl-[acp] + NADP+ <=> trans-Oct-2-enoyl-[acp] + NADPH + H+ (R04959, EC 1.3.1.10). Catalysed by enoyl-[acyl-carrier protein] reductase I: fabI.
(13) Octanoyl-[acp] + Malonyl-[acyl-carrier protein] => 3-Oxodecanoyl-[acp]. Octanoyl-[acp] + Malonyl-[acyl-carrier protein] <=> 3-Oxodecanoyl-[acp] + CO2 + Acyl-carrier protein (R04960, EC 2.3.1.179, 2.3.1.41). Catalysed by 3-oxoacyl-[acyl-carrier-protein] synthase I: QL128_02650, fabB; 3-oxoacyl-[acyl-carrier-protein] synthase II: QL128_02635, QL128_02765, fabF.
(14) 3-Oxodecanoyl-[acp] <=> (3R)-3-Hydroxydecanoyl-[acyl-carrier protein]. (3R)-3-Hydroxydecanoyl-[acyl-carrier protein] + NADP+ <=> 3-Oxodecanoyl-[acp] + NADPH (R04534, EC 1.1.1.100). Catalysed by 3-oxoacyl-[acyl-carrier protein] reductase: QL128_02640, QL128_02745, QL128_04960, QL128_05270, fabG.
(15) (3R)-3-Hydroxydecanoyl-[acyl-carrier protein] <=> trans-Dec-2-enoyl-[acp]. (3R)-3-Hydroxydecanoyl-[acyl-carrier protein] <=> trans-Dec-2-enoyl-[acp] + H2O (R04535, EC 4.2.1.59). Catalysed by 3-hydroxyacyl-[acyl-carrier protein] dehydratase / trans-2-decenoyl-[acyl-carrier protein] isomerase: fabA; 3-hydroxyacyl-[acyl-carrier-protein] dehydratase: fabZ.
(16) trans-Dec-2-enoyl-[acp] <=> Decanoyl-[acp]. Decanoyl-[acp] + NAD+ <=> trans-Dec-2-enoyl-[acp] + NADH + H+ (R04961, EC 1.3.1.9). Catalysed by enoyl-[acyl-carrier protein] reductase I: fabI. Alternatively: Decanoyl-[acp] + NADP+ <=> trans-Dec-2-enoyl-[acp] + NADPH + H+ (R04962, EC 1.3.1.10). Catalysed by enoyl-[acyl-carrier protein] reductase I: fabI.
(17) Decanoyl-[acp] + Malonyl-[acyl-carrier protein] => 3-Oxododecanoyl-[acp]. Decanoyl-[acp] + Malonyl-[acyl-carrier protein] <=> 3-Oxododecanoyl-[acp] + CO2 + Acyl-carrier protein (R04963, EC 2.3.1.179, 2.3.1.41). Catalysed by 3-oxoacyl-[acyl-carrier-protein] synthase I: QL128_02650, fabB; 3-oxoacyl-[acyl-carrier-protein] synthase II: QL128_02635, QL128_02765, fabF.
(18) 3-Oxododecanoyl-[acp] <=> (3R)-3-Hydroxydodecanoyl-[acyl-carrier protein]. (3R)-3-Hydroxydodecanoyl-[acyl-carrier protein] + NADP+ <=> 3-Oxododecanoyl-[acp] + NADPH + H+ (R04964, EC 1.1.1.100). Catalysed by 3-oxoacyl-[acyl-carrier protein] reductase: QL128_02640, QL128_02745, QL128_04960, QL128_05270, fabG.
(19) (3R)-3-Hydroxydodecanoyl-[acyl-carrier protein] <=> trans-Dodec-2-enoyl-[acp]. (3R)-3-Hydroxydodecanoyl-[acyl-carrier protein] <=> trans-Dodec-2-enoyl-[acp] + H2O (R04965, EC 4.2.1.59). Catalysed by 3-hydroxyacyl-[acyl-carrier protein] dehydratase / trans-2-decenoyl-[acyl-carrier protein] isomerase: fabA; 3-hydroxyacyl-[acyl-carrier-protein] dehydratase: fabZ.
(20) trans-Dodec-2-enoyl-[acp] <=> Dodecanoyl-[acyl-carrier protein]. Dodecanoyl-[acyl-carrier protein] + NAD+ <=> trans-Dodec-2-enoyl-[acp] + NADH + H+ (R04724, EC 1.3.1.9). Catalysed by enoyl-[acyl-carrier protein] reductase I: fabI. Alternatively: Dodecanoyl-[acyl-carrier protein] + NADP+ <=> trans-Dodec-2-enoyl-[acp] + NADPH + H+ (R04725, EC 1.3.1.10). Catalysed by enoyl-[acyl-carrier protein] reductase I: fabI.
(21) Dodecanoyl-[acyl-carrier protein] + Malonyl-[acyl-carrier protein] => 3-Oxotetradecanoyl-[acp]. Dodecanoyl-[acyl-carrier protein] + Malonyl-[acyl-carrier protein] <=> 3-Oxotetradecanoyl-[acp] + CO2 + Acyl-carrier protein (R04726, EC 2.3.1.179, 2.3.1.41). Catalysed by 3-oxoacyl-[acyl-carrier-protein] synthase I: QL128_02650, fabB; 3-oxoacyl-[acyl-carrier-protein] synthase II: QL128_02635, QL128_02765, fabF.
(22) 3-Oxotetradecanoyl-[acp] <=> (3R)-3-Hydroxytetradecanoyl-[acyl-carrier protein]. (3R)-3-Hydroxytetradecanoyl-[acyl-carrier protein] + NADP+ <=> 3-Oxotetradecanoyl-[acp] + NADPH + H+ (R04566, EC 1.1.1.100). Catalysed by 3-oxoacyl-[acyl-carrier protein] reductase: QL128_02640, QL128_02745, QL128_04960, QL128_05270, fabG.
(23) (3R)-3-Hydroxytetradecanoyl-[acyl-carrier protein] <=> trans-Tetradec-2-enoyl-[acp]. (3R)-3-Hydroxytetradecanoyl-[acyl-carrier protein] <=> trans-Tetradec-2-enoyl-[acp] + H2O (R04568, EC 4.2.1.59). Catalysed by 3-hydroxyacyl-[acyl-carrier protein] dehydratase / trans-2-decenoyl-[acyl-carrier protein] isomerase: fabA; 3-hydroxyacyl-[acyl-carrier-protein] dehydratase: fabZ.
(24) trans-Tetradec-2-enoyl-[acp] <=> Tetradecanoyl-[acp]. Tetradecanoyl-[acp] + NAD+ <=> trans-Tetradec-2-enoyl-[acp] + NADH + H+ (R04966, EC 1.3.1.9). Catalysed by enoyl-[acyl-carrier protein] reductase I: fabI. Alternatively: Tetradecanoyl-[acp] + NADP+ <=> trans-Tetradec-2-enoyl-[acp] + NADPH + H+ (R04967, EC 1.3.1.10). Catalysed by enoyl-[acyl-carrier protein] reductase I: fabI.
(25) Tetradecanoyl-[acp] + Malonyl-[acyl-carrier protein] => 3-Oxohexadecanoyl-[acp]. Tetradecanoyl-[acp] + Malonyl-[acyl-carrier protein] <=> 3-Oxohexadecanoyl-[acp] + CO2 + Acyl-carrier protein (R04968, EC 2.3.1.179, 2.3.1.41). Catalysed by 3-oxoacyl-[acyl-carrier-protein] synthase I: QL128_02650, fabB; 3-oxoacyl-[acyl-carrier-protein] synthase II: QL128_02635, QL128_02765, fabF.
(26) 3-Oxohexadecanoyl-[acp] <=> (3R)-3-Hydroxypalmitoyl-[acyl-carrier protein]. (3R)-3-Hydroxypalmitoyl-[acyl-carrier protein] + NADP+ <=> 3-Oxohexadecanoyl-[acp] + NADPH + H+ (R04543, EC 1.1.1.100). Catalysed by 3-oxoacyl-[acyl-carrier protein] reductase: QL128_02640, QL128_02745, QL128_04960, QL128_05270, fabG.
(27) (3R)-3-Hydroxypalmitoyl-[acyl-carrier protein] <=> trans-Hexadec-2-enoyl-[acp]. (3R)-3-Hydroxypalmitoyl-[acyl-carrier protein] <=> trans-Hexadec-2-enoyl-[acp] + H2O (R04544, EC 4.2.1.59). Catalysed by 3-hydroxyacyl-[acyl-carrier protein] dehydratase / trans-2-decenoyl-[acyl-carrier protein] isomerase: fabA; 3-hydroxyacyl-[acyl-carrier-protein] dehydratase: fabZ.
(28) trans-Hexadec-2-enoyl-[acp] <=> Hexadecanoyl-[acp]. Hexadecanoyl-[acp] + NAD+ <=> trans-Hexadec-2-enoyl-[acp] + NADH + H+ (R04969, EC 1.3.1.9). Catalysed by enoyl-[acyl-carrier protein] reductase I: fabI. Alternatively: Hexadecanoyl-[acp] + NADP+ <=> trans-Hexadec-2-enoyl-[acp] + NADPH + H+ (R04970, EC 1.3.1.10). Catalysed by enoyl-[acyl-carrier protein] reductase I: fabI.

Fatty acid biosynthesis, initiation (module M00082, complete in this genome):
(1) Acetyl-CoA <=> Malonyl-CoA. ATP + Acetyl-CoA + HCO3- <=> ADP + Orthophosphate + Malonyl-CoA (R00742, EC 6.4.1.2). Catalysed by acetyl-CoA carboxylase, biotin carboxylase subunit: accC (QL128_02225); acetyl-CoA carboxylase carboxyl transferase subunit alpha: accA (QL128_03260); acetyl-CoA carboxylase carboxyl transferase subunit beta: accD (QL128_06945); acetyl-CoA carboxylase biotin carboxyl carrier protein: accB (QL128_02230); acetyl-CoA/propionyl-CoA/long-chain acyl-CoA carboxylase, biotin carboxylase, biotin carboxyl carrier protein: QL128_01895.
(2) Malonyl-CoA => Malonyl-[acyl-carrier protein]. Malonyl-CoA + Acyl-carrier protein <=> CoA + Malonyl-[acyl-carrier protein] (R01626, EC 2.3.1.39). Catalysed by [acyl-carrier-protein] S-malonyltransferase: fabD (QL128_07635).
(3) From the substrate of step 1: Acetyl-CoA => Acetyl-[acyl-carrier protein]. Reaction R01624.
(4) Acetyl-[acyl-carrier protein] + Malonyl-[acyl-carrier protein] => Acetoacetyl-[acp]. Reaction R04355 (QL128_02650, fabB, QL128_02635, QL128_02765, fabF), as in step 1 of module M00083.
  Alternative to steps 3-4: Acetyl-CoA + Malonyl-[acyl-carrier protein] => Acetoacetyl-[acp]. Acetyl-CoA + Malonyl-[acyl-carrier protein] <=> Acetoacetyl-[acp] + CoA + CO2 (R10707, EC 2.3.1.180). Catalysed by 3-oxoacyl-[acyl-carrier-protein] synthase III: QL128_07630, QL128_18830.

Further reactions:
  Hexadecanoic acid => Palmitoyl-CoA. ATP + Hexadecanoic acid + CoA <=> AMP + Palmitoyl-CoA + Diphosphate (R01280, EC 6.2.1.3). Catalysed by long-chain-fatty-acid---CoA ligase: QL128_04095, fadD (QL128_10725).
  Acyl-[acyl-carrier protein] + Malonyl-[acyl-carrier protein] => 3-Oxoacyl-[acyl-carrier protein]. Acyl-[acyl-carrier protein] + Malonyl-[acyl-carrier protein] <=> 3-Oxoacyl-[acyl-carrier protein] + CO2 + Acyl-carrier protein (R02768, EC 2.3.1.179, 2.3.1.41). Catalysed by 3-oxoacyl-[acyl-carrier-protein] synthase I: QL128_02650, fabB; 3-oxoacyl-[acyl-carrier-protein] synthase II: QL128_02635, QL128_02765, fabF.
  3-Oxoacyl-[acyl-carrier protein] <=> (3R)-3-Hydroxyacyl-[acyl-carrier protein]. (3R)-3-Hydroxyacyl-[acyl-carrier protein] + NADP+ <=> 3-Oxoacyl-[acyl-carrier protein] + NADPH + H+ (R02767, EC 1.1.1.100). Catalysed by 3-oxoacyl-[acyl-carrier protein] reductase: QL128_02640, QL128_02745, QL128_04960, QL128_05270, fabG.
  (3R)-3-Hydroxyacyl-[acyl-carrier protein] <=> trans-2,3-Dehydroacyl-[acyl-carrier protein]. (3R)-3-Hydroxyacyl-[acyl-carrier protein] <=> trans-2,3-Dehydroacyl-[acyl-carrier protein] + H2O (R10208, EC 4.2.1.59). Catalysed by 3-hydroxyacyl-[acyl-carrier protein] dehydratase / trans-2-decenoyl-[acyl-carrier protein] isomerase: fabA; 3-hydroxyacyl-[acyl-carrier-protein] dehydratase: fabZ.
  trans-2,3-Dehydroacyl-[acyl-carrier protein] <=> Acyl-[acyl-carrier protein]. Acyl-[acyl-carrier protein] + NAD+ <=> trans-2,3-Dehydroacyl-[acyl-carrier protein] + NADH + H+ (R01403, EC 1.3.1.9). Catalysed by enoyl-[acyl-carrier protein] reductase I: fabI.
  trans-2,3-Dehydroacyl-[acyl-carrier protein] <=> Acyl-[acyl-carrier protein]. Acyl-[acyl-carrier protein] + NADP+ <=> trans-2,3-Dehydroacyl-[acyl-carrier protein] + NADPH + H+ (R01404, EC 1.3.1.10). Catalysed by enoyl-[acyl-carrier protein] reductase I: fabI.
  Hexadecanoyl-[acp] + Malonyl-[acyl-carrier protein] => 3-Oxostearoyl-[acp]. Hexadecanoyl-[acp] + Malonyl-[acyl-carrier protein] <=> 3-Oxostearoyl-[acp] + Acyl-carrier protein + CO2 (R07762, EC 2.3.1.179, 2.3.1.41). Catalysed by 3-oxoacyl-[acyl-carrier-protein] synthase I: QL128_02650, fabB; 3-oxoacyl-[acyl-carrier-protein] synthase II: QL128_02635, QL128_02765, fabF.
  3-Oxostearoyl-[acp] <=> (3R)-3-Hydroxyoctadecanoyl-[acyl-carrier protein]. 3-Oxostearoyl-[acp] + NADPH + H+ <=> (3R)-3-Hydroxyoctadecanoyl-[acyl-carrier protein] + NADP+ (R07763, EC 1.1.1.100). Catalysed by 3-oxoacyl-[acyl-carrier protein] reductase: QL128_02640, QL128_02745, QL128_04960, QL128_05270, fabG.
  (3R)-3-Hydroxyoctadecanoyl-[acyl-carrier protein] <=> (2E)-Octadecenoyl-[acp]. (3R)-3-Hydroxyoctadecanoyl-[acyl-carrier protein] <=> (2E)-Octadecenoyl-[acp] + H2O (R07764, EC 2.3.1.-, 4.2.1.-). Catalysed by 3-hydroxyacyl-[acyl-carrier-protein] dehydratase: fabZ.
  (2E)-Octadecenoyl-[acp] <=> Octadecanoyl-[acyl-carrier protein]. (2E)-Octadecenoyl-[acp] + NADH + H+ <=> Octadecanoyl-[acyl-carrier protein] + NAD+ (R07765, EC 1.3.1.9). Catalysed by enoyl-[acyl-carrier protein] reductase I: fabI.
  trans-Dec-2-enoyl-[acp] <=> cis-Dec-3-enoyl-[acp] (R07639, EC 5.3.3.14). Catalysed by 3-hydroxyacyl-[acyl-carrier protein] dehydratase / trans-2-decenoyl-[acyl-carrier protein] isomerase: fabA.
  Long-chain fatty acid => Long-chain acyl-CoA. ATP + Long-chain fatty acid + CoA <=> AMP + Diphosphate + Long-chain acyl-CoA (R00390, EC 6.2.1.3). Catalysed by long-chain-fatty-acid---CoA ligase: QL128_04095, fadD.

Modules complete in this genome:
  beta-Oxidation, acyl-CoA synthesis (M00086)
  Fatty acid biosynthesis, initiation (M00082)
  Fatty acid biosynthesis, elongation (M00083)
